Glycine biosynthesis in Pseudoclavibacter caeni

Class: Amino-acid biosynthesis. Proteins placed by automatic annotation (unreviewed entries).

Sub-pathway: glycine from L-serine
Step 1 of 1: glycine hydroxymethyltransferase (EC 2.1.2.1). Genes: glyA (F8O02_06425, A0A7C8FXU7)
  (6R)-5,10-methylene-5,6,7,8-tetrahydrofolate + glycine + H2O = (6S)-5,6,7,8-tetrahydrofolate + L-serine [RHEA:15481]
